MapMan bin: Amino acid metabolism > biosynthesis > aspartate family > aspartate-derived amino acids > lysine > LL-diaminopimelate aminotransferase
Species: Anthoceros agrestis
Database: MapMan bin assignment (PLAZA 5.0)
Identifier: 4.1.2.2.3.3
Parent bin: Amino acid metabolism > biosynthesis > aspartate family > aspartate-derived amino acids > lysine

Genes assigned to this bin (1):
- AagrBONN_evm.TU.Sc2ySwM_228.1857
